EMBL GEMs Salinispora tropica CNB 440: Tyrosine metabolism
Organism: Salinispora tropica CNB 440
6 reactions and 4 genes.
The model file names no subsystems; reactions are grouped by the subsystem or pathway that their identifiers have in BiGG, VMH, KEGG or MetaCyc, so a group may be only a fragment of its pathway.

reaction | equation | compartment | EC | gene rule | PMID
4 Hydroxyphenylpyruvateoxygen oxidoreductase | 3-(4-Hydroxyphenyl)pyruvate + O2 → CO2 + Homogentisate | cytosol | 1.13.11.27 | WP_012013952.1 or WP_012015442.1 | -
Homogentisateoxygen 1 2 oxidoreductase  decyclizing | O2 + Homogentisate → H+ + 4 Maleylacetoacetate | cytosol | 1.13.11.5 | - | -
Maleylacetoacetate isomerase | 4 Maleylacetoacetate → 4 Fumarylacetoacetate | cytosol | 5.2.1.2 | - | -
Fumarylacetoacetase | H2O + 4 Fumarylacetoacetate → Acetoacetate + Fumarate + H+ | cytosol | 3.7.1.2 | WP_012015448.1 | -
5 carboxymethyl 2 hydroxymuconate delta isomerase | 5-Carboxymethyl-2-hydroxymuconate → 5-Carboxy-2-oxohept-3-enedioate | cytosol | 5.3.3.10 | - | -
2-hydroxyhepta-2,4-diene-1,7-dioate isomerase | 2-Hydroxyhepta-2-4-dienedioate ⇌ 2-Oxohept-3-ene-1,7-dioate | cytosol | - | WP_011905158.1 | -